A KEGG organism pathway
Organism: Alcaligenes parafaecalis HL2 (Prokaryotes > Bacteria > Betaproteobacteria > Burkholderiales)
Projected from a reference pathway through KEGG orthologs, so not all of it need apply to this organism.
Only part of this genome's gene assignments is listed here.

Reactions:
Sulfate => Adenylyl sulfate. ATP + Sulfate <=> Diphosphate + Adenylyl sulfate (R00529, EC 2.7.7.4). Catalysed by sulfate adenylyltransferase subunit 2: cysD (AB1Z35_08610).
(2S,4S)-4-Hydroxy-2,3,4,5-tetrahydrodipicolinate => 2,3,4,5-Tetrahydrodipicolinate. 2,3,4,5-Tetrahydrodipicolinate + NAD+ + H2O <=> (2S,4S)-4-Hydroxy-2,3,4,5-tetrahydrodipicolinate + NADH + H+ (R04198, EC 1.17.1.8). Catalysed by 4-hydroxy-tetrahydrodipicolinate reductase: dapB (AB1Z35_07490).
(2S,4S)-4-Hydroxy-2,3,4,5-tetrahydrodipicolinate => 2,3,4,5-Tetrahydrodipicolinate. 2,3,4,5-Tetrahydrodipicolinate + NADP+ + H2O <=> (2S,4S)-4-Hydroxy-2,3,4,5-tetrahydrodipicolinate + NADPH + H+ (R04199, EC 1.17.1.8). Catalysed by 4-hydroxy-tetrahydrodipicolinate reductase: dapB.

This pathway is Monobactam biosynthesis - Alcaligenes parafaecalis HL2.
KEGG pathway apar00261
Class: Metabolism > Biosynthesis of other secondary metabolites
